Organism: Oropetium thomaeum
Source: MapMan bin assignment (PLAZA 5.0)

Regulatory factor (2):
Ot_Chr2_gn32301, Ot_Chr1_g02602

Regulatory factor (1):
Ot_Chr9_g13893

MapMan bin: Coenzyme metabolism > tetrapyrrol biosynthesis > 5-aminolevulinic acid formation > glutamyl-tRNA reductase regulation
Identifier: 7.12.1.3
Parent bin: Coenzyme metabolism > tetrapyrrol biosynthesis > 5-aminolevulinic acid formation
Child terms with annotated genes: Coenzyme metabolism > tetrapyrrol biosynthesis > 5-aminolevulinic acid formation > glutamyl-tRNA reductase regulation > regulatory factor (FLU) (2); Coenzyme metabolism > tetrapyrrol biosynthesis > 5-aminolevulinic acid formation > glutamyl-tRNA reductase regulation > regulatory factor (GluTRBP) (1)
